A KEGG organism pathway
Organism: Deinococcus rubellus (Prokaryotes > Bacteria > Deinococcota > Deinococcus)
Derived from the reference map by orthology, which does not show that the pathway is active here.

Reaction sequence 1 (genes listed for only part of it)
1. Geranylgeranyl diphosphate => Prephytoene diphosphate. 2 Geranylgeranyl diphosphate <=> Diphosphate + Prephytoene diphosphate (R02065, EC 2.5.1.32). Catalysed by 15-cis-phytoene synthase: N0D28_09210.
2. Prephytoene diphosphate => 15-cis-Phytoene. Prephytoene diphosphate <=> Diphosphate + 15-cis-Phytoene (R04218, EC 2.5.1.32). Catalysed by 15-cis-phytoene synthase: N0D28_09210.
3. 15-cis-Phytoene => 15,9'-dicis-Phytofluene. Reaction R09653. No gene is listed for this step.
4. 15,9'-dicis-Phytofluene => 9,15,9'-tricis-zeta-Carotene. Reaction R09654. No gene is listed for this step.
5. 9,15,9'-tricis-zeta-Carotene => 9,9'-dicis-zeta-Carotene. Reaction R09655. No gene is listed for this step.
6. 9,9'-dicis-zeta-Carotene => 7,9,9'-tricis-Neurosporene. Reaction R09656. No gene is listed for this step.
7. 7,9,9'-tricis-Neurosporene => 7,9,7',9'-tetracis-Lycopene. Reaction R09658. No gene is listed for this step.
8. 7,9,7',9'-tetracis-Lycopene => Lycopene. Reaction R07512. No gene is listed for this step.
9. From the product of step 2: 15-cis-Phytoene => all-trans-Phytofluene. 15-cis-Phytoene + Acceptor <=> all-trans-Phytofluene + Reduced acceptor (R09692, EC 1.3.99.28, 1.3.99.29, 1.3.99.31). Catalysed by phytoene desaturase: crtI (N0D28_09215).
10. all-trans-Phytofluene => all-trans-zeta-Carotene. all-trans-Phytofluene + Acceptor <=> all-trans-zeta-Carotene + Reduced acceptor (R04787, EC 1.3.99.28, 1.3.99.29, 1.3.99.31). Catalysed by phytoene desaturase: crtI.
11. all-trans-zeta-Carotene => all-trans-Neurosporene. all-trans-zeta-Carotene + Reduced acceptor + Oxygen <=> all-trans-Neurosporene + 2 H2O + Acceptor (R04798, EC 1.3.99.26, 1.3.99.28, 1.3.99.31). Catalysed by phytoene desaturase: crtI.
12. all-trans-Neurosporene => Lycopene. all-trans-Neurosporene + Reduced acceptor + Oxygen <=> Lycopene + Acceptor + 2 H2O (R04800, EC 1.3.99.26, 1.3.99.31). Catalysed by phytoene desaturase: crtI.

Further reactions
* Prephytoene diphosphate => 15-cis-Phytoene. Prephytoene diphosphate <=> all-trans-Phytoene + Diphosphate (R07270, EC 2.5.1.32). Catalysed by 15-cis-phytoene synthase: N0D28_09210.

This pathway is Carotenoid biosynthesis - Deinococcus rubellus.
KEGG pathway drb00906
Class: Metabolism > Metabolism of terpenoids and polyketides

Modules complete in this genome
* Lycopene biosynthesis, geranylgeranyl-PP => lycopene (M00097)
